Organism: Arabidopsis thaliana
Source: AraCyc 15.0
This pathway was predicted computationally in this organism.

Steps:
1. NADH + H2O => (R)-NADHX (spontaneous)
2. (R)-NADHX => (S)-NADHX (EC 5.1.99.6)
   enzyme: NAD(P)H-hydrate epimerase, encoded by AT5G49970.1; evidence: computational
3. NADH + H2O => (S)-NADHX (spontaneous)
4. ATP + (S)-NADHX => H+ + phosphate + NADH + ADP (EC 4.2.1.93)
   enzyme: ATP-dependent NAD(P)H-hydrate dehydratase, encoded by AT5G19150.1; evidence: computational
   follows step 2

Genes (2): PPOX, AT5G19150

The pathway described above is: NADH repair

Identifier: PWY-6938
Pathway class: Generation of Precursor Metabolite and Energy
Evidence: computational

Summary:
Supporting evidence for this pathway in Arabidopsis thaliana col: Enzyme(s) that catalyzes one or more of the key reactions in this pathway were predicted in Arabidopsis thaliana col. 

Summary from MetaCyc:

Studies in the 1950’s have shown that glyceraldehyde 3-phosphate dehydrogenase slowly catalyzes the formation of a hydrated form of NADH, called NADHX, from NADH [PMID 13174589]. The equilibrium of this hydration reaction is in favor (100/1) of the hydrated form [PMID 3061454], making the reaction virtually irreversible. In addition, NADHX can be formed spontaneously from NADH under slightly acidic conditions.

NADHX and NADPHX are inhibitors of several dehydrogenases [PMID 9851831] and it is thus important to eliminate them. This is achieved by the enzyme ATP-dependent NAD(P)H-hydrate dehydratase which has been originally described from yeast. Upon identification of the yeast enzyme it was found that homologs are found in the overwhelming majority of eukaryotes and prokaryotes. The human and yeast enzymes also accept (S)-NADPHX, with higher maximal activity [PMID 21994945].

Since both (R)-NADHX and (S)-NADHX are formed, but ATP-dependent NAD(P)H-hydrate dehydratase can only accept the S-form, the R form needs to be epimerized to the S-form before it can converted back to NADH. This is achieved by the enzyme NADHX epimerase [PMID 21994945]. 

While the two enzymes are encoded by two different genes in yeast and humans, in Escherichia coli a single bifunctional protein (encoded by the YjeF gene) is responsible for catalyzing both reactions. However, that protein differs from the eukaryotic proteins by using ADP rather than ATP to drive the dehydration reaction [PMID 21994945].
